Integrated stress response (ISR) signaling pathway - Pelagovum pacificum
KEGG pathway ppaf04156
Organism: Pelagovum pacificum (Prokaryotes > Bacteria > Alphaproteobacteria > Pelagovum)
Genes are placed on KEGG's reference pathway by orthology. The organism may not use every step.
Class: Cellular Processes > Cell growth and death

Genes
  I8N54_06725: tRNA-Ile [K14230]
  I8N54_13325: tRNA-Met [K14230]
  I8N54_17085: tRNA-Met [K14230]
  I8N54_17650: tRNA-Met [K14230]
  dnaK (I8N54_19090): molecular chaperone DnaK [K04043]
  groL (I8N54_16345): chaperonin GroEL [K04077; EC 5.6.1.7]
  I8N54_01860: gamma-glutamylcyclotransferase [K07232; EC 4.3.2.7]
  I8N54_14955: gamma-glutamylcyclotransferase [K07232; EC 4.3.2.7]
